reductive TCA cycle I in Pylaiella littoralis
Subsystem of 16bestgem Pylaiella littoralis, a genome-scale metabolic model of Pylaiella littoralis. It holds 7 reactions and 20 genes.

1. ATP:citrate oxaloacetate-lyase ((pro-3S)-CH2COO- ->acetyl-CoA) (ATP-CITRATE-PRO-S--LYASE-RXN)
   citrate + coenzyme A + ATP → oxaloacetate + acetyl-CoA + phosphate + ADP  (cytosol)
   Genes: P_littoralis_Contig204_5_1

2. (S)-malate:NAD+ oxidoreductase (MALATE-DEH-RXN)
   (S)-malate + NAD+ ⇌ oxaloacetate + NADH + H+  (cytosol)
   Genes: (P_littoralis_Contig23_117_3) or (P_littoralis_Contig548_13_1) or (P_littoralis_Contig36_151_1) or (P_littoralis_Contig65_30_2) or (P_littoralis_Contig543_39_1) or (P_littoralis_Contig36_151_1 and P_littoralis_Contig543_39_1) or (P_littoralis_Contig462_43_5)

3. (S)-Malate hydro-lyase (FUMHYDR-RXN)
   (S)-malate ⇌ fumarate + H2O  (cytosol)
   Genes: (P_littoralis_Contig750_8_1) or (P_littoralis_Contig11_9_2) or (P_littoralis_Contig923_16_5)

4. FRD (R601-RXN)
   a menaquinol + fumarate ⇌ a menaquinone + succinate  (cytosol)
   Genes: (P_littoralis_Contig588_37_1) or (P_littoralis_Contig35_190_1) or (P_littoralis_Contig980_15_1) or (P_littoralis_Contig1204_7_1)

5. Succinate:CoA ligase (ADP-forming) (SUCCCOASYN-RXN)
   succinate + coenzyme A + ATP ⇌ ADP + phosphate + succinyl-CoA  (cytosol)
   Genes: (P_littoralis_Contig1074_11_1) or (P_littoralis_Contig573_34_1)

6. IDH (ambiguous) (ISOCITDEH-RXN)
   D-threo-isocitrate + NADP+ ⇌ 2-oxoglutarate + CO2 + NADPH  (cytosol)
   Genes: P_littoralis_Contig180_101_2

7. Pyruvate:carbon-dioxide ligase (ADP-forming) (PYRUVATE-CARBOXYLASE-RXN)
   pyruvate + hydrogencarbonate + ATP → H+ + oxaloacetate + ADP + phosphate  (cytosol)
   Genes: (P_littoralis_Contig33_86_2) or (P_littoralis_Contig182_105_7) or (P_littoralis_Contig333_9_1)

Genes: P_littoralis_Contig204_5_1, P_littoralis_Contig750_8_1, P_littoralis_Contig11_9_2, P_littoralis_Contig923_16_5, P_littoralis_Contig180_101_2, P_littoralis_Contig23_117_3, P_littoralis_Contig548_13_1, P_littoralis_Contig36_151_1, P_littoralis_Contig65_30_2, P_littoralis_Contig543_39_1, P_littoralis_Contig462_43_5, P_littoralis_Contig33_86_2, P_littoralis_Contig182_105_7, P_littoralis_Contig333_9_1, P_littoralis_Contig588_37_1, P_littoralis_Contig35_190_1, P_littoralis_Contig980_15_1, P_littoralis_Contig1204_7_1, P_littoralis_Contig1074_11_1, P_littoralis_Contig573_34_1